Regulon: Achn302861 targets (part 1 of 2)
Species: Actinidia chinensis
Database: PlantRegMap
Method: promoter scan with the factor's binding motif, no further support

Genes with the motif in their promoter (3301):
Achn157771, Achn248931, Achn198191, Achn340661, Achn116891, Achn069361, Achn184481, Achn117541, Achn126211, Achn254461, Achn069861, Achn081161, Achn070501, Achn003531, Achn160301, Achn229611, Achn151601, Achn327011, Achn033631, Achn076981, Achn334141, Achn345381, Achn354301, Achn066571, Achn161971,
Achn259481, Achn340691, Achn046601, Achn130401, Achn161961, Achn187331, Achn063491, Achn166671, Achn251071, Achn278101, Achn016451, Achn380531, Achn111051, Achn043451, Achn165741, Achn037201, Achn286741, Achn354391, Achn313181, Achn100301, Achn390931, Achn152341, Achn101201, Achn054111, Achn189211,
Achn363501, Achn173721, Achn179431, Achn111301, Achn224481, Achn005941, Achn123161, Achn089171, Achn045861, Achn330471, Achn339711, Achn195881, Achn357341, Achn069801, Achn134381, Achn305021, Achn172881, Achn281271, Achn255801, Achn083221, Achn059731, Achn016671, Achn163841, Achn159601, Achn268761,
Achn093951, Achn305161, Achn350441, Achn150541, Achn052631, Achn086331, Achn389711, Achn118411, Achn356841, Achn104421, Achn284091, Achn282211, Achn295981, Achn147951, Achn173571, Achn036291, Achn076041, Achn306851, Achn151451, Achn307011, Achn172621, Achn025841, Achn083371, Achn103871, Achn001961,
Achn386801, Achn018781, Achn039951, Achn054241, Achn093991, Achn335221, Achn383491, Achn102351, Achn159441, Achn031091, Achn293881, Achn156411, Achn258671, Achn302681, Achn305151, Achn003151, Achn349631, Achn127791, Achn303721, Achn186661, Achn270771, Achn246341, Achn290321, Achn353991, Achn152541,
Achn141341, Achn373661, Achn257121, Achn214611, Achn285921, Achn213911, Achn072011, Achn128961, Achn019041, Achn080231, Achn005821, Achn046441, Achn203851, Achn299101, Achn203311, Achn288031, Achn063421, Achn061031, Achn361181, Achn385581, Achn068841, Achn259231, Achn193051, Achn261791, Achn008981,
Achn200271, Achn193381, Achn203321, Achn285781, Achn088711, Achn182111, Achn299721, Achn155431, Achn037751, Achn189951, Achn185261, Achn180321, Achn233211, Achn201341, Achn334151, Achn084971, Achn003211, Achn344871, Achn084491, Achn373961, Achn236351, Achn033881, Achn061041, Achn109081, Achn120091,
Achn083711, Achn362011, Achn095531, Achn114441, Achn377771, Achn160561, Achn196451, Achn177171, Achn125531, Achn145951, Achn390351, Achn064381, Achn097741, Achn061051, Achn114931, Achn351171, Achn002411, Achn117301, Achn090061, Achn216931, Achn367611, Achn324821, Achn304031, Achn197101, Achn212951,
Achn133611, Achn324661, Achn073611, Achn165231, Achn289861, Achn325331, Achn197891, Achn372291, Achn198661, Achn275461, Achn365631, Achn057171, Achn073751, Achn382001, Achn094911, Achn348821, Achn380061, Achn115801, Achn136451, Achn377191, Achn212081, Achn183431, Achn310471, Achn003431, Achn140191,
Achn192761, Achn010311, Achn379071, Achn139501, Achn019871, Achn189781, Achn022341, Achn370131, Achn193091, Achn256741, Achn147101, Achn300851, Achn314891, Achn108341, Achn312271, Achn131931, Achn191461, Achn175751, Achn332031, Achn384921, Achn211201, Achn220161, Achn012051, Achn006221, Achn304571,
Achn106731, Achn098971, Achn125261, Achn020481, Achn044821, Achn314961, Achn328481, Achn143031, Achn231451, Achn084181, Achn056551, Achn070951, Achn341841, Achn319541, Achn134501, Achn127461, Achn049591, Achn336391, Achn094061, Achn138491, Achn274841, Achn292631, Achn370291, Achn017311, Achn272351,
Achn166931, Achn360861, Achn116131, Achn179341, Achn107081, Achn048571, Achn376061, Achn379781, Achn190501, Achn372731, Achn048261, Achn128211, Achn063151, Achn336081, Achn086361, Achn112981, Achn044151, Achn141091, Achn207861, Achn341541, Achn080821, Achn335731, Achn162031, Achn290391, Achn008341,
Achn008971, Achn374441, Achn333491, Achn037141, Achn327571, Achn209451, Achn381071, Achn338601, Achn063461, Achn075611, Achn109371, Achn092421, Achn278051, Achn231431, Achn371061, Achn017721, Achn261841, Achn160741, Achn274651, Achn200311, Achn137261, Achn377581, Achn182951, Achn135121, Achn100321,
Achn341361, Achn210671, Achn070711, Achn346991, Achn166411, Achn327141, Achn085541, Achn356401, Achn377431, Achn236271, Achn036181, Achn224711, Achn351951, Achn250591, Achn068651, Achn340601, Achn324351, Achn234191, Achn071071, Achn208011, Achn150201, Achn271891, Achn267241, Achn343711, Achn284481,
Achn055641, Achn372741, Achn360211, Achn288331, Achn085391, Achn186741, Achn180121, Achn341471, Achn379391, Achn105101, Achn148471, Achn237411, Achn101661, Achn190731, Achn025661, Achn190131, Achn014981, Achn010061, Achn282031, Achn047971, Achn225171, Achn353311, Achn075201, Achn314491, Achn303981,
Achn009881, Achn317651, Achn042261, Achn212431, Achn144611, Achn319151, Achn068231, Achn005361, Achn270241, Achn169091, Achn363131, Achn269221, Achn297491, Achn337001, Achn271951, Achn209941, Achn053341, Achn336071, Achn325461, Achn145741, Achn017411, Achn167891, Achn157541, Achn327061, Achn243361,
Achn279601, Achn343321, Achn159071, Achn030501, Achn251221, Achn036951, Achn313061, Achn022991, Achn315491, Achn183991, Achn365601, Achn367851, Achn188441, Achn203301, Achn025201, Achn078181, Achn119851, Achn299461, Achn033851, Achn284421, Achn261301, Achn374021, Achn355441, Achn383941, Achn028341,
Achn228601, Achn152361, Achn243241, Achn210561, Achn103721, Achn009931, Achn384211, Achn068151, Achn211901, Achn267751, Achn361591, Achn213381, Achn382141, Achn029861, Achn251571, Achn159631, Achn025161, Achn217651, Achn299671, Achn294171, Achn202251, Achn349441, Achn257721, Achn193941, Achn326261,
Achn375131, Achn275501, Achn351251, Achn301121, Achn362901, Achn149081, Achn166171, Achn278131, Achn154571, Achn080481, Achn360711, Achn103731, Achn058191, Achn150741, Achn001891, Achn058011, Achn232791, Achn060461, Achn091201, Achn150691, Achn190931, Achn182551, Achn016821, Achn352801, Achn045181,
Achn118741, Achn363441, Achn032031, Achn070851, Achn089051, Achn255401, Achn007181, Achn366121, Achn243471, Achn005411, Achn211631, Achn375721, Achn344101, Achn035601, Achn359251, Achn017791, Achn032631, Achn247491, Achn309781, Achn079941, Achn269591, Achn194211, Achn294301, Achn251151, Achn347061,
Achn328791, Achn225461, Achn311851, Achn149101, Achn222051, Achn387651, Achn185971, Achn315101, Achn121561, Achn155671, Achn021581, Achn287141, Achn291781, Achn211181, Achn340711, Achn387951, Achn309271, Achn180541, Achn237381, Achn138981, Achn164291, Achn280691, Achn116181, Achn366781, Achn314691,
Achn074911, Achn300601, Achn265621, Achn218811, Achn124281, Achn026841, Achn379381, Achn234371, Achn299431, Achn190521, Achn180311, Achn033171, Achn271111, Achn158931, Achn062301, Achn316111, Achn101451, Achn020701, Achn384111, Achn141361, Achn276751, Achn242791, Achn098731, Achn366651, Achn072891,
Achn004111, Achn125301, Achn083111, Achn203221, Achn250941, Achn294681, Achn344031, Achn329621, Achn168961, Achn107831, Achn023371, Achn154221, Achn280191, Achn339671, Achn186101, Achn151581, Achn178281, Achn375511, Achn382081, Achn149131, Achn350981, Achn332271, Achn207151, Achn323541, Achn147891,
Achn330721, Achn376031, Achn299131, Achn369781, Achn301861, Achn159961, Achn383051, Achn186411, Achn329711, Achn176281, Achn344991, Achn127731, Achn004731, Achn387251, Achn096731, Achn116681, Achn093441, Achn355531, Achn327191, Achn054941, Achn174711, Achn020991, Achn118991, Achn110741, Achn189511,
Achn065131, Achn208101, Achn035771, Achn130121, Achn252521, Achn219611, Achn231801, Achn141231, Achn364811, Achn010011, Achn379981, Achn063811, Achn287571, Achn342971, Achn266801, Achn388071, Achn381901, Achn259961, Achn046481, Achn035311, Achn255671, Achn193341, Achn375801, Achn287301, Achn346141,
Achn054981, Achn208311, Achn279551, Achn142051, Achn337521, Achn317941, Achn344731, Achn196491, Achn014221, Achn225101, Achn211841, Achn242311, Achn302851, Achn214881, Achn301271, Achn172841, Achn099841, Achn348961, Achn382061, Achn181871, Achn110751, Achn086671, Achn330811, Achn314611, Achn053611,
Achn282841, Achn039871, Achn131991, Achn134331, Achn052131, Achn156901, Achn038701, Achn348721, Achn134481, Achn177921, Achn352861, Achn085421, Achn057911, Achn239741, Achn329261, Achn115471, Achn121781, Achn219511, Achn340281, Achn233871, Achn146271, Achn148121, Achn365621, Achn133961, Achn173051,
Achn330401, Achn007601, Achn008421, Achn078421, Achn113401, Achn162821, Achn370381, Achn107601, Achn070421, Achn138471, Achn282071, Achn255021, Achn064091, Achn323531, Achn078331, Achn264181, Achn338931, Achn200901, Achn213951, Achn083231, Achn297541, Achn213831, Achn059011, Achn194821, Achn287311,
Achn119741, Achn118941, Achn296721, Achn207671, Achn348691, Achn144671, Achn301901, Achn024741, Achn054721, Achn078621, Achn209821, Achn067431, Achn071991, Achn157621, Achn237311, Achn390891, Achn360391, Achn313171, Achn386591, Achn308801, Achn109721, Achn178121, Achn354571, Achn055681, Achn289191,
Achn003971, Achn111081, Achn092381, Achn317551, Achn273991, Achn318251, Achn016251, Achn033241, Achn025091, Achn106711, Achn358141, Achn371071, Achn289411, Achn131131, Achn017621, Achn240651, Achn078981, Achn318521, Achn082391, Achn178591, Achn299251, Achn020021, Achn095551, Achn188561, Achn098161,
Achn137371, Achn359461, Achn378941, Achn028931, Achn377911, Achn207261, Achn304761, Achn091671, Achn165661, Achn238501, Achn322971, Achn362961, Achn168821, Achn111401, Achn056171, Achn244971, Achn101681, Achn029841, Achn306961, Achn266841, Achn070451, Achn373351, Achn184301, Achn283791, Achn250611,
Achn141371, Achn068631, Achn125861, Achn147111, Achn168971, Achn187791, Achn129331, Achn224581, Achn314071, Achn183471, Achn364131, Achn353711, Achn311591, Achn131491, Achn011361, Achn154461, Achn047581, Achn116111, Achn003611, Achn069891, Achn263861, Achn383751, Achn302351, Achn317701, Achn328581,
Achn347401, Achn090421, Achn084241, Achn328011, Achn088921, Achn018311, Achn033401, Achn073041, Achn329701, Achn006901, Achn357811, Achn034131, Achn355471, Achn136351, Achn341261, Achn320881, Achn118011, Achn020871, Achn066361, Achn171501, Achn176471, Achn241241, Achn120031, Achn127581, Achn377671,
Achn303161, Achn075241, Achn072571, Achn222941, Achn382131, Achn329971, Achn245271, Achn223741, Achn363771, Achn128531, Achn246081, Achn105881, Achn234951, Achn300891, Achn214181, Achn040521, Achn344171, Achn189711, Achn258321, Achn141921, Achn054181, Achn343701, Achn010921, Achn361141, Achn040261,
Achn294601, Achn159421, Achn288741, Achn088031, Achn196731, Achn336921, Achn068621, Achn035781, Achn143981, Achn344261, Achn206121, Achn295181, Achn012411, Achn076281, Achn124661, Achn288501, Achn199421, Achn356961, Achn291711, Achn333131, Achn386871, Achn175481, Achn353791, Achn110721, Achn050601,
Achn315341, Achn362581, Achn198621, Achn002721, Achn133541, Achn048971, Achn038951, Achn085731, Achn248951, Achn239891, Achn188971, Achn194561, Achn274161, Achn163871, Achn018561, Achn166701, Achn085251, Achn310951, Achn023821, Achn363701, Achn278271, Achn203581, Achn384531, Achn100511, Achn297861,
Achn215701, Achn332941, Achn091001, Achn109491, Achn207031, Achn015601, Achn374561, Achn112781, Achn269401, Achn174291, Achn299211, Achn137571, Achn256331, Achn240631, Achn226881, Achn178781, Achn155511, Achn000511, Achn138891, Achn105391, Achn341371, Achn211911, Achn333571, Achn123801, Achn057111,
Achn038121, Achn337421, Achn152221, Achn294921, Achn265311, Achn165761, Achn358631, Achn077241, Achn355841, Achn105871, Achn370111, Achn292301, Achn226371, Achn188731, Achn029241, Achn272701, Achn374261, Achn043071, Achn220821, Achn210091, Achn180141, Achn171831, Achn084791, Achn023801, Achn128481,
Achn266691, Achn383031, Achn211701, Achn335271, Achn388131, Achn259631, Achn068471, Achn368351, Achn314001, Achn283421, Achn148561, Achn234101, Achn244331, Achn014941, Achn093681, Achn075101, Achn303831, Achn013341, Achn169911, Achn006301, Achn380851, Achn378601, Achn006891, Achn034771, Achn250851,
Achn007121, Achn283641, Achn307151, Achn248151, Achn185741, Achn082141, Achn091781, Achn005161, Achn122211, Achn066721, Achn171171, Achn355361, Achn104211, Achn340291, Achn383671, Achn272561, Achn162101, Achn185791, Achn189441, Achn278921, Achn220381, Achn107801, Achn080471, Achn040211, Achn070511,
Achn179711, Achn076601, Achn161341, Achn024161, Achn307351, Achn214801, Achn066771, Achn241561, Achn036961, Achn102791, Achn013791, Achn109981, Achn032541, Achn155871, Achn057191, Achn203031, Achn228891, Achn363141, Achn164131, Achn104841, Achn165981, Achn331371, Achn229041, Achn103581, Achn059191,
Achn144641, Achn147271, Achn187141, Achn390551, Achn319371, Achn378201, Achn184801, Achn341301, Achn336641, Achn072101, Achn222441, Achn204141, Achn287261, Achn267281, Achn337781, Achn339051, Achn268001, Achn089961, Achn187801, Achn351991, Achn334511, Achn103371, Achn378691, Achn142391, Achn210721,
Achn036861, Achn346911, Achn389571, Achn060081, Achn084731, Achn091501, Achn081491, Achn373601, Achn222321, Achn159061, Achn293001, Achn227541, Achn016891, Achn155001, Achn348271, Achn116091, Achn356421, Achn284381, Achn380091, Achn118641, Achn120121, Achn042821, Achn304221, Achn390051, Achn079731,
Achn188761, Achn111671, Achn235831, Achn016211, Achn323731, Achn140221, Achn302371, Achn260481, Achn177841, Achn094451, Achn115271, Achn238481, Achn344001, Achn184721, Achn014431, Achn187341, Achn077401, Achn082461, Achn190951, Achn073291, Achn293651, Achn102271, Achn195051, Achn099381, Achn309191,
Achn276741, Achn025071, Achn218911, Achn287001, Achn391141, Achn018591, Achn224991, Achn011711, Achn116471, Achn357741, Achn341951, Achn297151, Achn107321, Achn388411, Achn340751, Achn019111, Achn387291, Achn064761, Achn082901, Achn356411, Achn162441, Achn005171, Achn295671, Achn206931, Achn082021,
Achn345831, Achn117791, Achn232681, Achn303871, Achn259101, Achn266041, Achn365831, Achn089641, Achn261451, Achn158271, Achn298301, Achn192341, Achn074691, Achn006151, Achn332151, Achn165021, Achn055051, Achn318601, Achn262321, Achn000881, Achn025751, Achn077601, Achn380781, Achn271401, Achn215811,
Achn251711, Achn159291, Achn257461, Achn026851, Achn360191, Achn323891, Achn251491, Achn120951, Achn300311, Achn048911, Achn294451, Achn354531, Achn159991, Achn165531, Achn137681, Achn017321, Achn302341, Achn307211, Achn321551, Achn360921, Achn232651, Achn280631, Achn370911, Achn379771, Achn193031,
Achn318081, Achn316341, Achn014741, Achn261291, Achn260761, Achn212231, Achn026821, Achn224651, Achn040971, Achn350731, Achn173081, Achn005961, Achn297781, Achn267311, Achn023311, Achn063821, Achn239261, Achn221141, Achn238341, Achn189821, Achn049561, Achn186371, Achn362271, Achn051641, Achn362751,
Achn338691, Achn337091, Achn358131, Achn106641, Achn174591, Achn373301, Achn320731, Achn239921, Achn329801, Achn046911, Achn177651, Achn254171, Achn270551, Achn211131, Achn147411, Achn111201, Achn301231, Achn039651, Achn167361, Achn188021, Achn155661, Achn276891, Achn225161, Achn308141, Achn181801,
Achn111651, Achn144971, Achn274381, Achn153551, Achn007851, Achn376681, Achn168881, Achn337771, Achn364491, Achn141741, Achn124411, Achn271311, Achn267051, Achn177611, Achn023861, Achn338991, Achn274441, Achn330791, Achn089561, Achn101631, Achn129311, Achn212521, Achn047231, Achn376001, Achn120741,
Achn248261, Achn000321, Achn109251, Achn259691, Achn249351, Achn023331, Achn324521, Achn070941, Achn282801, Achn212991, Achn290951, Achn048251, Achn062521, Achn389851, Achn214151, Achn340001, Achn275661, Achn201901, Achn242601, Achn221831, Achn139051, Achn050311, Achn157411, Achn343081, Achn096861,
Achn200151, Achn250161, Achn120221, Achn259661, Achn368751, Achn115521, Achn390151, Achn294281, Achn009581, Achn055171, Achn089191, Achn374311, Achn239021, Achn352891, Achn269781, Achn198771, Achn261891, Achn183841, Achn326591, Achn292891, Achn076171, Achn110861, Achn026461, Achn328901, Achn038841,
Achn017511, Achn344681, Achn007691, Achn185921, Achn157631, Achn158611, Achn045761, Achn023711, Achn247901, Achn245571, Achn066011, Achn300221, Achn103471, Achn295311, Achn180531, Achn346111, Achn015571, Achn258801, Achn233821, Achn375431, Achn306311, Achn180611, Achn059631, Achn305341, Achn137651,
Achn240171, Achn338611, Achn331801, Achn358781, Achn097821, Achn172351, Achn387691, Achn390361, Achn109801, Achn335311, Achn077611, Achn241821, Achn141811, Achn358861, Achn126661, Achn372701, Achn260081, Achn002511, Achn201771, Achn058991, Achn103131, Achn344361, Achn149811, Achn383501, Achn160831,
Achn344771, Achn119201, Achn256841, Achn029821, Achn125001, Achn035021, Achn296411, Achn347691, Achn361241, Achn291121, Achn063641, Achn260261, Achn174281, Achn318781, Achn260871, Achn137421, Achn339831, Achn276551, Achn138451, Achn109471, Achn215231, Achn030051, Achn120651, Achn096921, Achn094631,
Achn229951, Achn189201, Achn329811, Achn190271, Achn007261, Achn162991, Achn376421, Achn043221, Achn085591, Achn044211, Achn170421, Achn297081, Achn339031, Achn248721, Achn362971, Achn004921, Achn264291, Achn078731, Achn156851, Achn223551, Achn111891, Achn083751, Achn298211, Achn039291, Achn329281,
Achn297881, Achn056961, Achn023491, Achn354671, Achn253171, Achn190401, Achn077421, Achn053701, Achn012741, Achn376931, Achn122311, Achn204911, Achn366701, Achn319671, Achn145451, Achn166461, Achn087431, Achn127311, Achn023991, Achn036341, Achn304821, Achn028881, Achn129541, Achn080011, Achn225631,
Achn224151, Achn106891, Achn178441, Achn197501, Achn027251, Achn154911, Achn117511, Achn074711, Achn105981, Achn241941, Achn122221, Achn319531, Achn317421, Achn266631, Achn229151, Achn046341, Achn158821, Achn206161, Achn347751, Achn091741, Achn309551, Achn093111, Achn227131, Achn106011, Achn268531,
Achn215551, Achn389401, Achn344931, Achn365781, Achn361771, Achn034501, Achn054291, Achn345751, Achn306471, Achn175721, Achn017001, Achn234091, Achn137831, Achn115131, Achn358501, Achn291651, Achn281551, Achn242091, Achn337751, Achn196251, Achn208091, Achn387771, Achn365811, Achn337071, Achn250881,
Achn329401, Achn227461, Achn222921, Achn219151, Achn016971, Achn146281, Achn139391, Achn182241, Achn152491, Achn013041, Achn098341, Achn129351, Achn129011, Achn141251, Achn060981, Achn002641, Achn095191, Achn079781, Achn203771, Achn253281, Achn257141, Achn059291, Achn371841, Achn028621, Achn058521,
Achn059161, Achn370221, Achn375561, Achn028901, Achn381791, Achn349621, Achn001301, Achn129511, Achn127831, Achn342321, Achn380621, Achn100211, Achn377501, Achn198951, Achn156801, Achn091591, Achn228681, Achn382961, Achn006721, Achn230221, Achn315511, Achn173381, Achn184151, Achn374201, Achn365041,
Achn162011, Achn204511, Achn024401, Achn217961, Achn068371, Achn094701, Achn155361, Achn218081, Achn159581, Achn357571, Achn254781, Achn211251, Achn186081, Achn013301, Achn173801, Achn344201, Achn345661, Achn379641, Achn298811, Achn097871, Achn153041, Achn376161, Achn004191, Achn313621, Achn374281,
Achn376731, Achn131641, Achn307981, Achn118201, Achn049351, Achn191881, Achn065411, Achn090101, Achn304901, Achn353961, Achn267711, Achn123421, Achn024941, Achn250471, Achn003821, Achn210541, Achn186061, Achn193241, Achn280291, Achn077031, Achn363741, Achn142501, Achn204171, Achn301341, Achn302721,
Achn349901, Achn250731, Achn224381, Achn340811, Achn379481, Achn140601, Achn335071, Achn135331, Achn265121, Achn339111, Achn270721, Achn337901, Achn364521, Achn151721, Achn321231, Achn230791, Achn081371, Achn179401, Achn017711, Achn355061, Achn369451, Achn167811, Achn008191, Achn352441, Achn333931,
Achn311861, Achn187961, Achn159231, Achn187631, Achn240061, Achn034121, Achn368861, Achn367541, Achn177281, Achn242251, Achn347701, Achn207291, Achn078531, Achn177621, Achn265411, Achn335461, Achn234411, Achn050581, Achn178741, Achn348181, Achn347791, Achn321441, Achn323261, Achn125161, Achn161251,
Achn096541, Achn006531, Achn122551, Achn234721, Achn074391, Achn302641, Achn158311, Achn081201, Achn374641, Achn319451, Achn298891, Achn080781, Achn028371, Achn134871, Achn015551, Achn148771, Achn066311, Achn350201, Achn033571, Achn363551, Achn191431, Achn110341, Achn052481, Achn324431, Achn012851
